# Integrin signaling - Oncorhynchus kisutch (coho salmon)
KEGG pathway oki04518
Organism: Oncorhynchus kisutch (coho salmon) (Eukaryotes > Animals > Fishes > other Teleostei)
The steps and any description are KEGG's general ones. This genome's genes are matched to them by orthology.

## Interactions and regulation (reference wiring, genes placed by orthology)
  Key: -> activation, -| inhibition, => induced expression, =| repressed expression, --- binding, -+- dissociation, ..> indirect effect, -/- lost interaction, ... state change.
  lamc3 group (lamc3, lamb4, lama2, lamb3, lamc1, lamc2, 109900165 [LAMA1_2], 109909633 [LAMA1_2], 109866861 [LAMB1], 109869658 [LAMB3], 109875288 [LAMC1]) -> the complex of 109871869 [ITGB1] group (109871869 [ITGB1], 109875271 [ITGB1], 109899549 [ITGB1], 109909598 [ITGB1]) + itga3b/109893227 [ITGA3]
  vcam1a/109889081 [VCAM1] -> the complex of itga9/109900099 [ITGA9] + 109871869 [ITGB1] group
  fn1a/109876465 [FN1] -> the complex of 109871869 [ITGB1] group + itga5 group (itga5, 109891392 [ITGA5], 109898341 [ITGA5], 109908216 [ITGA5])
  fn1a/109876465 [FN1] -> the complex of 109875776 [ITGAV]/109881272 [ITGAV] + 109871869 [ITGB1] group
  col1a1b group (col1a1b, col1a2, col4a3, col4a2, col4a4, col6a1, col6a2, col6a4a, col9a1a, col9a3, col9a1b, 109879686 [COL1A], 109893232 [COL1A], 109898318 [COL1A], 109907202 [COL1A], 109891658 [COL2A], 109871011 [COL4A], 109871802 [COL4A], 109872306 [COL4A], 109875102 [COL4A], 109880159 [COL4A], 109896348 [COL4A], 109896875 [COL4A], 109904914 [COL4A], 109904925 [COL4A], 109906186 [COL4A], 109870641 [COL6A], 109870781 [COL6A], 109877502 [COL6A], 109877515 [COL6A], 109884049 [COL6A], 109884240 [COL6A], 109885007 [COL6A], 109888072 [COL6A], 109904091 [COL6A], 109876242 [COL9A], 109894044 [COL9A], 109904381 [COL9A], 109904420 [COL9A], 109906969 [COL9A], 109908531 [COL9A], 109908670 [COL9A]) -> the complex of 109871869 [ITGB1] group + itga1/109892367 [ITGA1]
  lamc3 group -> the complex of 109871869 [ITGB1] group + itga1/109892367 [ITGA1]
  col1a1b group -> the complex of 109868295 [ITGA2]/109892366 [ITGA2] + 109871869 [ITGB1] group
  lamc3 group -> the complex of 109868295 [ITGA2]/109892366 [ITGA2] + 109871869 [ITGB1] group
  109869948 [CHAD] -> the complex of 109868295 [ITGA2]/109892366 [ITGA2] + 109871869 [ITGB1] group
  reln/109884512 [RELN] -> the complex of 109871869 [ITGB1] group + itga3b/109893227 [ITGA3]
  thbs2a group (thbs2a, comp, 109868058 [THBS2S], 109877642 [THBS2S], 109881030 [THBS2S], 109885802 [THBS2S], 109892399 [THBS2S], 109901931 [THBS2S], 109902950 [THBS2S], 109903489 [THBS2S], 109904436 [THBS2S], 109908443 [THBS2S], 109866447 [THBS1], 109878706 [THBS1], 109894521 [THBS1], 109904020 [THBS1]) -> the complex of 109871869 [ITGB1] group + itga3b/109893227 [ITGA3]
  lamc3 group -> the complex of 109871869 [ITGB1] group + itga6a group (itga6a, 109871313 [ITGA6], 109871786 [ITGA6], 109874753 [ITGA6], 109887862 [ITGA6])
  109903590 [TN] -> the complex of itga9/109900099 [ITGA9] + 109871869 [ITGB1] group
  vcam1a/109889081 [VCAM1] -> the complex of 109871869 [ITGB1] group + itga4/109868409 [ITGA4]/109890729 [ITGA4]
  109874403 [CDH1] -> the complex of itgae.2 + itgb7/109891126 [ITGB7]/109908339 [ITGB7]
  109865657 [C3] group (109865657 [C3], 109874801 [C3], 109889906 [C3], 109902151 [C3], 109902154 [C3], 109909959 [C3]) -> the complex of 109865251 [ITGAM] + 109865614 [ITGB2]/109870845 [ITGB2]
  fga/fgb -> the complex of 109865251 [ITGAM] + 109865614 [ITGB2]/109870845 [ITGB2]
  fn1a/109876465 [FN1] -> the complex of itga8/109901708 [ITGA8] + 109871869 [ITGB1] group
  vtnb/109905652 [VTN] -> the complex of itga8/109901708 [ITGA8] + 109871869 [ITGB1] group
  109903590 [TN] -> the complex of itga8/109901708 [ITGA8] + 109871869 [ITGB1] group
  fbn1 -> the complex of 109871869 [ITGB1] group + itga5 group
  thbs2a group -> the complex of 109871869 [ITGB1] group + itga5 group
  vtnb/109905652 [VTN] -> the complex of 109875776 [ITGAV]/109881272 [ITGAV] + 109871869 [ITGB1] group
  vtnb/109905652 [VTN] -> the complex of 109875776 [ITGAV]/109881272 [ITGAV] + 109865587 [ITGB3]/109893301 [ITGB3]/109898406 [ITGB3]
  fn1a/109876465 [FN1] -> the complex of 109875776 [ITGAV]/109881272 [ITGAV] + 109865587 [ITGB3]/109893301 [ITGB3]/109898406 [ITGB3]
  vwf -> the complex of 109875776 [ITGAV]/109881272 [ITGAV] + 109865587 [ITGB3]/109893301 [ITGB3]/109898406 [ITGB3]
  col1a1b group -> the complex of itga10/109878090 [ITGA10] + 109871869 [ITGB1] group
  col1a1b group -> the complex of itga11b/109883164 [ITGA11]/109884125 [ITGA11] + 109871869 [ITGB1] group
  lamc3 group -> the complex of 109871869 [ITGB1] group + itga7
  lamc3 group -> the complex of itga6a group + 109866071 [ITGB4]/109870234 [ITGB4]
  fn1a/109876465 [FN1] -> the complex of itga4/109868409 [ITGA4]/109890729 [ITGA4] + itgb7/109891126 [ITGB7]/109908339 [ITGB7]
  fn1a/109876465 [FN1] -> the complex of 109871869 [ITGB1] group + itga4/109868409 [ITGA4]/109890729 [ITGA4]
  thbs2a group -> the complex of 109871869 [ITGB1] group + itga4/109868409 [ITGA4]/109890729 [ITGA4]
  vcam1a/109889081 [VCAM1] -> the complex of itga4/109868409 [ITGA4]/109890729 [ITGA4] + itgb7/109891126 [ITGB7]/109908339 [ITGB7]
  109865657 [C3] group -> 109865614 [ITGB2]/109870845 [ITGB2]
  fga/fgb -> 109865614 [ITGB2]/109870845 [ITGB2]
  vcam1a/109889081 [VCAM1] -> 109865614 [ITGB2]/109870845 [ITGB2]
  fga/fgb -> 109865614 [ITGB2]/109870845 [ITGB2]
  the complex of frem1a/109905639 [FREM1_2] + 109884593 [FRAS1] -> the complex of itga8/109901708 [ITGA8] + 109871869 [ITGB1] group
  fn1a/109876465 [FN1] -> the complex of itga2b + 109865587 [ITGB3]/109893301 [ITGB3]/109898406 [ITGB3]
  vwf -> the complex of itga2b + 109865587 [ITGB3]/109893301 [ITGB3]/109898406 [ITGB3]
  thbs2a group -> the complex of itga2b + 109865587 [ITGB3]/109893301 [ITGB3]/109898406 [ITGB3]
  fga/fgb -> the complex of itga2b + 109865587 [ITGB3]/109893301 [ITGB3]/109898406 [ITGB3]
  thbs2a group -> the complex of 109875776 [ITGAV]/109881272 [ITGAV] + 109865587 [ITGB3]/109893301 [ITGB3]/109898406 [ITGB3]
  vtnb/109905652 [VTN] -> the complex of 109875776 [ITGAV]/109881272 [ITGAV] + 109871245 [ITGB5]/109904443 [ITGB5]
  fga/fgb -> the complex of 109875776 [ITGAV]/109881272 [ITGAV] + 109865587 [ITGB3]/109893301 [ITGB3]/109898406 [ITGB3]
  tgfb1a/109873349 [TGFB1]/109874437 [TGFB1] -> the complex of 109875776 [ITGAV]/109881272 [ITGAV] + 109871245 [ITGB5]/109904443 [ITGB5]
  fn1a/109876465 [FN1] -> 109865614 [ITGB2]/109870845 [ITGB2]
  vtnb/109905652 [VTN] -> the complex of itga2b + 109865587 [ITGB3]/109893301 [ITGB3]/109898406 [ITGB3]
  fn1a/109876465 [FN1] -> the complex of 109878192 [ITGB6]/109884436 [ITGB6] + 109875776 [ITGAV]/109881272 [ITGAV]
  109903590 [TN] -> the complex of 109878192 [ITGB6]/109884436 [ITGB6] + 109875776 [ITGAV]/109881272 [ITGAV]
  fn1a/109876465 [FN1] -> the complex of itgb8 + 109875776 [ITGAV]/109881272 [ITGAV]
  tgfb1a/109873349 [TGFB1]/109874437 [TGFB1] -> the complex of 109878192 [ITGB6]/109884436 [ITGB6] + 109875776 [ITGAV]/109881272 [ITGAV]
  tgfb1a/109873349 [TGFB1]/109874437 [TGFB1] -> the complex of itgb8 + 109875776 [ITGAV]/109881272 [ITGAV]
  col1a2 group (lamc3, col1a1b, col1a2, col4a3, col4a2, col4a4, col6a1, col6a2, col6a4a, col9a1a, col9a3, col9a1b, thbs2a, comp, frem1a, fbn1, fga, fgb, lamb4, fn1a, lama2, lamb3, lamc1, lamc2, reln, tgfb1a, vcam1a, vtnb, vwf, 109869948 [CHAD], 109879686 [COL1A], 109893232 [COL1A], 109898318 [COL1A], 109907202 [COL1A], 109891658 [COL2A], 109871011 [COL4A], 109871802 [COL4A], 109872306 [COL4A], 109875102 [COL4A], 109880159 [COL4A], 109896348 [COL4A], 109896875 [COL4A], 109904914 [COL4A], 109904925 [COL4A], 109906186 [COL4A], 109870641 [COL6A], 109870781 [COL6A], 109877502 [COL6A], 109877515 [COL6A], 109884049 [COL6A], 109884240 [COL6A], 109885007 [COL6A], 109888072 [COL6A], 109904091 [COL6A], 109876242 [COL9A], 109894044 [COL9A], 109904381 [COL9A], 109904420 [COL9A], 109906969 [COL9A], 109908531 [COL9A], 109908670 [COL9A], 109868058 [THBS2S], 109877642 [THBS2S], 109881030 [THBS2S], 109885802 [THBS2S], 109892399 [THBS2S], 109901931 [THBS2S], 109902950 [THBS2S], 109903489 [THBS2S], 109904436 [THBS2S], 109908443 [THBS2S], 109905639 [FREM1_2], 109876465 [FN1], 109900165 [LAMA1_2], 109909633 [LAMA1_2], 109903590 [TN], 109866861 [LAMB1], 109869658 [LAMB3], 109875288 [LAMC1], 109884512 [RELN], 109873349 [TGFB1], 109874437 [TGFB1], 109866447 [THBS1], 109878706 [THBS1], 109894521 [THBS1], 109904020 [THBS1], 109865657 [C3], 109874801 [C3], 109889906 [C3], 109902151 [C3], 109902154 [C3], 109909959 [C3], 109889081 [VCAM1], 109905652 [VTN], 109884593 [FRAS1], 109874403 [CDH1]) -> the complex of itgb7 group (itgb7, itgb8, 109871869 [ITGB1], 109875271 [ITGB1], 109899549 [ITGB1], 109909598 [ITGB1], 109865614 [ITGB2], 109870845 [ITGB2], 109865587 [ITGB3], 109893301 [ITGB3], 109898406 [ITGB3], 109866071 [ITGB4], 109870234 [ITGB4], 109871245 [ITGB5], 109904443 [ITGB5], 109878192 [ITGB6], 109884436 [ITGB6], 109891126 [ITGB7], 109908339 [ITGB7]) + itga11b group (itga11b, itga6a, itga1, itga2b, itga3b, itga4, itga5, itga7, itga9, itgae.2, itga10, itga8, 109883164 [ITGA11], 109884125 [ITGA11], 109871313 [ITGA6], 109871786 [ITGA6], 109874753 [ITGA6], 109887862 [ITGA6], 109892367 [ITGA1], 109868295 [ITGA2], 109892366 [ITGA2], 109893227 [ITGA3], 109868409 [ITGA4], 109890729 [ITGA4], 109891392 [ITGA5], 109898341 [ITGA5], 109908216 [ITGA5], 109900099 [ITGA9], 109865735 [ITGAL], 109882882 [ITGAL], 109883864 [ITGAL], 116355440 [ITGAL], 109865251 [ITGAM], 109875776 [ITGAV], 109881272 [ITGAV], 109878090 [ITGA10], 109901708 [ITGA8])
  the complex of itgb7 group + itga11b group -> flnba; tln1 group (tln1, 109866943 [TLN], 109878798 [TLN], 109883809 [TLN], 109889363 [TLN]); 109870380 [VCL]/109876120 [VCL]/109899936 [VCL]; pxn/109878363 [PXN]/109895795 [PXN]; actn4 group (actn4, 109885513 [ACTN1_4], 109885917 [ACTN1_4], 109905555 [ACTN1_4]); fermt1/109866238 [FERMT1]/109874080 [FERMT3]; the complex of parvg/109889584 [PARV] + 109876055 [ILK]/109905881 [ILK]; ptk2ab group (ptk2ab, ptk2aa, 109884792 [PTK2], 109908430 [PTK2]); 109869522 [SRC] group (109869522 [SRC], 109890307 [SRC], 109891185 [SRC], 109908261 [SRC])
  pxn/109878363 [PXN]/109895795 [PXN] -> 109879555 [ACTB_G1] group (109879555 [ACTB_G1], 109879558 [ACTB_G1], 109879560 [ACTB_G1], 109886207 [ACTB_G1], 109886701 [ACTB_G1], 116352976 [ACTB_G1], 116359935 [ACTB_G1], 116359936 [ACTB_G1], 116362202 [ACTB_G1], 116362203 [ACTB_G1], 116362204 [ACTB_G1])
  109870380 [VCL]/109876120 [VCL]/109899936 [VCL] -> 109879555 [ACTB_G1] group
  tln1 group -> 109879555 [ACTB_G1] group
  flnba -> 109879555 [ACTB_G1] group
  the complex of parvg/109889584 [PARV] + 109876055 [ILK]/109905881 [ILK] -> 109879555 [ACTB_G1] group; 109864730 [ARHGEF6]/109905131 [ARHGEF6]
  109864730 [ARHGEF6]/109905131 [ARHGEF6] -> rac3b group (rac3b, 109869907 [RAC1], 109877280 [RAC1], 109900051 [RAC1], 109879550 [RAC2], 109881073 [RAC2], 109893569 [RAC2], 109876169 [RAC3], 109900052 [RAC3], 116371029 [RAC3]); cdc42 group (cdc42, 109869179 [CDC42], 109883348 [CDC42], 109903633 [CDC42], 109906357 [CDC42], 109907550 [CDC42], 109908139 [CDC42], 116353074 [CDC42])
  cdc42 group -> 109879555 [ACTB_G1] group (indirect effect)
  rac3b group -> 109879555 [ACTB_G1] group (indirect effect)
  actn4 group -> 109879555 [ACTB_G1] group
  109869522 [SRC] group -> pik3r1 group (pik3r1, pik3ca, pik3cd, 109872010 [PIK3R1_2_3], 109872194 [PIK3R1_2_3], 109874091 [PIK3R1_2_3], 109874483 [PIK3R1_2_3], 109874924 [PIK3R1_2_3], 109879398 [PIK3R1_2_3], 109884450 [PIK3R1_2_3], 109889124 [PIK3R1_2_3], 109898154 [PIK3R1_2_3], 109902379 [PIK3R1_2_3], 116376685 [PIK3R1_2_3], 109871673 [PIK3CA_B_D], 109874860 [PIK3CA_B_D], zgc:158659, 109904887 [PIK3CA_B_D], 109909476 [PIK3CA_B_D])
  pik3r1 group -> akt3a group (akt3a, akt2, 109865689 [AKT], 109866261 [AKT], 109872584 [AKT], 109876052 [AKT], 109878741 [AKT], 109889623 [AKT], 109894542 [AKT], 109900814 [AKT], 109903998 [AKT]) (indirect effect)
  akt3a group -> mtor (phosphorylation)
  ptk2ab group -> pik3r1 group
  109876055 [ILK]/109905881 [ILK] -| 109869785 [GSK3B] group (109869785 [GSK3B], 109870679 [GSK3B], 109890683 [GSK3B], 109906776 [GSK3B]) (phosphorylation)
  109876055 [ILK]/109905881 [ILK] -> akt3a group (phosphorylation)
  egf group (egf, igf1, pdgfd, vegfab, 109873182 [VEGFC_D], 116352729 [VEGFC_D], 109896674 [IGF1], 109876032 [PDGFA], 116355530 [PDGFA], 116360001 [PDGFA], 116363050 [PDGFA], 109884700 [PDGFB], 109884702 [PDGFB], 109900111 [PDGFC_D], 109905280 [PDGFC_D], 109910061 [PDGFC_D], 109864876 [VEGFA], 109900823 [VEGFA]) -> erbb2 group (erbb2, igf1ra, kdr, met, pdgfra, pdgfrb, 109871972 [EGFR], 109874573 [EGFR], 109899305 [EGFR], 109909822 [EGFR], 109864967 [FLT1], 109899246 [FLT1], 109905151 [FLT1], 109884644 [FLT4], 109887301 [FLT4], 109886095 [IGF1R], 109886841 [IGF1R], 109889344 [IGF1R], 109888715 [MET], 109902718 [PDGFRA], 109873120 [PDGFRB], 109905074 [PDGFRB])

## Genes
  109871673: phosphatidylinositol 4,5-bisphosphate 3-kinase catalytic subunit alpha isoform-like [K00922; EC 2.7.1.153]
  109874860: phosphatidylinositol 4,5-bisphosphate 3-kinase catalytic subunit alpha isoform [K00922; EC 2.7.1.153]
  zgc:158659 (109878486): LOW QUALITY PROTEIN: phosphatidylinositol 4,5-bisphosphate 3-kinase catalytic subunit alpha isoform [K00922; EC 2.7.1.153]
  pik3ca (109902648): phosphatidylinositol 4,5-bisphosphate 3-kinase catalytic subunit alpha isoform isoform X1 [K00922; EC 2.7.1.153]
  109904887: phosphatidylinositol 4,5-bisphosphate 3-kinase catalytic subunit beta isoform-like [K00922; EC 2.7.1.153]
  pik3cd (109908041): phosphatidylinositol 4,5-bisphosphate 3-kinase catalytic subunit delta isoform isoform X1 [K00922; EC 2.7.1.153]
  109909476: phosphatidylinositol 4,5-bisphosphate 3-kinase catalytic subunit beta isoform [K00922; EC 2.7.1.153]
  pik3r1 (109868638): phosphatidylinositol 3-kinase regulatory subunit alpha isoform X1 [K02649]
  109872010: phosphatidylinositol 3-kinase regulatory subunit gamma [K02649]
  109872194: phosphatidylinositol 3-kinase regulatory subunit gamma-like [K02649]
  109874091: phosphatidylinositol 3-kinase regulatory subunit alpha-like isoform X5 [K02649]
  109874483: phosphatidylinositol 3-kinase regulatory subunit gamma [K02649]
  109874924: phosphatidylinositol 3-kinase regulatory subunit gamma [K02649]
  109879398: phosphatidylinositol 3-kinase regulatory subunit gamma-like isoform X1 [K02649]
  109884450: phosphatidylinositol 3-kinase regulatory subunit alpha [K02649]
  109889124: phosphatidylinositol 3-kinase regulatory subunit gamma [K02649]
  109898154: phosphatidylinositol 3-kinase regulatory subunit gamma isoform X1 [K02649]
  109902379: phosphatidylinositol 3-kinase regulatory subunit gamma [K02649]
  116376685: phosphatidylinositol 3-kinase regulatory subunit alpha-like [K02649]
  109869785: glycogen synthase kinase-3 beta isoform X1 [K03083; EC 2.7.11.26]
  109870679: glycogen synthase kinase-3 beta-like isoform X1 [K03083; EC 2.7.11.26]
  109890683: glycogen synthase kinase-3 beta isoform X2 [K03083; EC 2.7.11.26]
  109906776: glycogen synthase kinase-3 beta-like isoform X1 [K03083; EC 2.7.11.26]
  vwf (109867065): von Willebrand factor [K03900]
  fga (109883343): fibrinogen alpha chain [K03903]
  fgb (109885568): fibrinogen beta chain [K03904]
  109865657: complement C3 isoform X1 [K03990]
  109874801: complement C3 isoform X1 [K03990]
  109889906: complement C3 [K03990]
  109902151: complement C3-like [K03990]
  109902154: complement C3 [K03990]
  109909959: complement C3-like [K03990]
  egf (109904732): pro-epidermal growth factor [K04357]
  109876032: platelet-derived growth factor subunit A isoform X1 [K04359]
  116355530: platelet-derived growth factor subunit A-like isoform X1 [K04359]
  116360001: platelet-derived growth factor subunit A-like isoform X1 [K04359]
  116363050: platelet-derived growth factor subunit A-like isoform X1 [K04359]
  109871972: epidermal growth factor receptor-like isoform X1 [K04361; EC 2.7.10.1]
  109874573: epidermal growth factor receptor-like [K04361; EC 2.7.10.1]
  109899305: melanoma receptor tyrosine-protein kinase [K04361; EC 2.7.10.1]
  109909822: melanoma receptor tyrosine-protein kinase [K04361; EC 2.7.10.1]
  pdgfra (109898025): platelet-derived growth factor receptor alpha [K04363; EC 2.7.10.1]
  109902718: platelet-derived growth factor receptor alpha-like [K04363; EC 2.7.10.1]
  109869907: ras-related C3 botulinum toxin substrate 1 [K04392]
  109877280: ras-related C3 botulinum toxin substrate 1 isoform X1 [K04392]
  109900051: ras-related C3 botulinum toxin substrate 1 [K04392]
  109869179: cell division control protein 42 homolog isoform X1 [K04393]
  109883348: cell division control protein 42 homolog isoform X1 [K04393]
  cdc42 (109891075): cell division control protein 42 homolog isoform X1 [K04393]
  109903633: cell division control protein 42 homolog [K04393]
  109906357: cell division control protein 42 homolog [K04393]
  109907550: cell division control protein 42 homolog isoform X1 [K04393]
  109908139: cell division control protein 42 homolog isoform X1 [K04393]
  116353074: cell division control protein 42 homolog [K04393]
  109865689: RAC-gamma serine/threonine-protein kinase [K04456; EC 2.7.11.1]
  109866261: RAC-alpha serine/threonine-protein kinase isoform X1 [K04456; EC 2.7.11.1]
  akt3a (109870198): RAC-gamma serine/threonine-protein kinase [K04456; EC 2.7.11.1]
  109872584: RAC-beta serine/threonine-protein kinase [K04456; EC 2.7.11.1]
  109876052: RAC-beta serine/threonine-protein kinase [K04456; EC 2.7.11.1]
  109878741: RAC-beta serine/threonine-protein kinase [K04456; EC 2.7.11.1]
  109889623: RAC-gamma serine/threonine-protein kinase-like [K04456; EC 2.7.11.1]
  109894542: RAC-alpha serine/threonine-protein kinase [K04456; EC 2.7.11.1]
  109900814: RAC-alpha serine/threonine-protein kinase isoform X1 [K04456; EC 2.7.11.1]
  109903998: RAC-alpha serine/threonine-protein kinase isoform X1 [K04456; EC 2.7.11.1]
  akt2 (109905880): RAC-beta serine/threonine-protein kinase [K04456; EC 2.7.11.1]
  109867514: G1/S-specific cyclin-D1 [K04503]
  ccnd1 (109885836): G1/S-specific cyclin-D1 [K04503]
  109889644: G1/S-specific cyclin-D1 [K04503]
  109895467: G1/S-specific cyclin-D1 [K04503]
  109868058: thrombospondin-4-B-like [K04659]
  thbs2a (109870167): thrombospondin-2 isoform X1 [K04659]
  109877642: thrombospondin-2-like [K04659]
  109881030: thrombospondin-4-B-like [K04659]
  109885802: thrombospondin-2-like isoform X1 [K04659]
  comp (109889127): thrombospondin-4 [K04659]
  109892399: thrombospondin-4-B-like [K04659]
  109901931: thrombospondin-3a-like [K04659]
  109902950: thrombospondin-4 [K04659]
  109903489: thrombospondin-3a [K04659]
  109904436: thrombospondin-3b-like [K04659]
  109908443: thrombospondin-3b [K04659]
  erbb2 (109865589): receptor tyrosine-protein kinase erbB-2 [K05083; EC 2.7.10.1]
  igf1ra (109867238): insulin-like growth factor 1 receptor [K05087; EC 2.7.10.1]
  109886095: insulin-like growth factor 1 receptor [K05087; EC 2.7.10.1]
  109886841: LOW QUALITY PROTEIN: insulin-like growth factor 1 receptor [K05087; EC 2.7.10.1]
  109889344: insulin-like growth factor 1 receptor [K05087; EC 2.7.10.1]
  pdgfrb (109864648): platelet-derived growth factor receptor beta-like isoform X1 [K05089; EC 2.7.10.1]
  109873120: platelet-derived growth factor receptor beta isoform X1 [K05089; EC 2.7.10.1]
  109905074: platelet-derived growth factor receptor beta-like isoform X1 [K05089; EC 2.7.10.1]
  109864967: vascular endothelial growth factor receptor kdr-like [K05096; EC 2.7.10.1]
  109899246: vascular endothelial growth factor receptor 1-like [K05096; EC 2.7.10.1]
  109905151: vascular endothelial growth factor receptor kdr-like [K05096; EC 2.7.10.1]
  109884644: LOW QUALITY PROTEIN: vascular endothelial growth factor receptor 3-like [K05097; EC 2.7.10.1]
  109887301: LOW QUALITY PROTEIN: vascular endothelial growth factor receptor 3-like [K05097; EC 2.7.10.1]
  kdr (109898027): vascular endothelial growth factor receptor 2 isoform X1 [K05098; EC 2.7.10.1]
  met (109867023): hepatocyte growth factor receptor-like [K05099; EC 2.7.10.1]
  109888715: hepatocyte growth factor receptor-like [K05099; EC 2.7.10.1]
  109864876: vascular endothelial growth factor A-A isoform X1 [K05448]
  vegfab (109866336): vascular endothelial growth factor A-A isoform X1 [K05448]
  109900823: vascular endothelial growth factor A-A-like isoform X2 [K05448]
  109873182: vascular endothelial growth factor C [K05449]
  116352729: vascular endothelial growth factor D-like isoform X1 [K05449]
  pdgfd (109883690): platelet-derived growth factor D isoform X1 [K05450]
  109900111: platelet-derived growth factor D-like [K05450]
  109905280: platelet-derived growth factor C [K05450]
  109910061: platelet-derived growth factor C [K05450]
  igf1 (109896659): insulin-like growth factor I isoform X1 [K05459]
  109896674: insulin-like growth factor 1 [K05459]
  lamc1 (109871769): laminin subunit gamma-1 [K05635]
  109875288: laminin subunit gamma-1-like [K05635]
  109866861: laminin subunit beta-1 [K05636]
  lama2 (109866721): laminin subunit alpha-2 isoform X6 [K05637]
  109900165: laminin subunit alpha-1-like [K05637]
  109909633: laminin subunit alpha-1 [K05637]
  109874403: B-cadherin-like [K05689]
  109879555: actin, non-muscle 6.2-like [K05692]
  109879558: actin, cytoplasmic 1 isoform X1 [K05692]
  109879560: actin, cytoplasmic 1 [K05692]
  109886207: actin, cytoplasmic 1 isoform X1 [K05692]
  109886701: actin, cytoplasmic 1-like [K05692]
  116352976: actin, non-muscle 6.2-like [K05692]
  116359935: actin, non-muscle 6.2 [K05692]
  116359936: actin, non-muscle 6.2-like [K05692]
  116362202: actin, non-muscle 6.2 [K05692]
  116362203: actin, non-muscle 6.2 [K05692]
  116362204: actin, non-muscle 6.2 [K05692]
  109885513: LOW QUALITY PROTEIN: alpha-actinin-1-like [K05699]
  109885917: alpha-actinin-1 isoform X1 [K05699]
  109905555: alpha-actinin-4-like isoform X1 [K05699]
  actn4 (109909378): alpha-actinin-4 isoform X4 [K05699]
  109870380: vinculin isoform X1 [K05700]
  109876120: vinculin isoform X3 [K05700]
  109899936: vinculin isoform X2 [K05700]
  109869522: proto-oncogene tyrosine-protein kinase Src-like isoform X2 [K05704; EC 2.7.10.2]
  109890307: proto-oncogene tyrosine-protein kinase Src-like isoform X2 [K05704; EC 2.7.10.2]
  109891185: proto-oncogene tyrosine-protein kinase Src isoform X1 [K05704; EC 2.7.10.2]
  109908261: proto-oncogene tyrosine-protein kinase Src isoform X1 [K05704; EC 2.7.10.2]
  109876465: fibronectin-like isoform X1 [K05717]
  fn1a (109881500): fibronectin-like isoform X1 [K05717]
  109865735: integrin alpha-L isoform X1 [K05718]
  109882882: integrin alpha-X-like isoform X1 [K05718]
  109883864: integrin alpha-X-like isoform X1 [K05718]
  116355440: integrin alpha-L-like [K05718]
  109871869: integrin beta-1-like isoform X1 [K05719]
  109875271: integrin beta-1 isoform X1 [K05719]
  109899549: integrin beta-1 isoform X1 [K05719]
  109909598: integrin beta-1-like isoform X1 [K05719]
  ptk2ab (109884790): focal adhesion kinase 1-like isoform X1 [K05725; EC 2.7.10.2]
  109884792: focal adhesion kinase 1-like isoform X1 [K05725; EC 2.7.10.2]
  ptk2aa (109903421): focal adhesion kinase 1 isoform X1 [K05725; EC 2.7.10.2]
  109908430: focal adhesion kinase 1-like isoform X1 [K05725; EC 2.7.10.2]
  109864730: rho guanine nucleotide exchange factor 6 isoform X1 [K05729]
  109905131: rho guanine nucleotide exchange factor 6-like isoform X1 [K05729]
  109878363: paxillin isoform X3 [K05760]
  pxn (109891250): paxillin isoform X1 [K05760]
  109895795: flocculation protein FLO11-like isoform X2 [K05760]
  col1a1b (109870104): collagen alpha-1(I) chain [K06236]
  109879686: collagen alpha-1(I) chain-like [K06236]
  109893232: collagen alpha-1(I) chain [K06236]
  109898318: collagen alpha-1(I) chain-like [K06236]
  col1a2 (109903380): collagen alpha-2(I) chain isoform X1 [K06236]
  109907202: collagen alpha-2(I) chain isoform X1 [K06236]
  col4a3 (109864678): collagen alpha-5(IV) chain [K06237]
  col4a2 (109871010): collagen alpha-2(IV) chain [K06237]
  109871011: collagen alpha-1(IV) chain [K06237]
  109871802: collagen alpha-4(IV) chain [K06237]
  109872306: collagen alpha-5(IV) chain [K06237]
  109875102: collagen alpha-3(IV) chain [K06237]
  109880159: LOW QUALITY PROTEIN: collagen alpha-6(IV) chain [K06237]
  109896348: collagen alpha-6(IV) chain isoform X1 [K06237]
  109896875: collagen alpha-5(IV) chain isoform X1 [K06237]
  109904914: collagen alpha-1(IV) chain-like isoform X1 [K06237]
  109904925: collagen alpha-2(IV) chain-like [K06237]
  109906186: collagen alpha-5(IV) chain-like [K06237]
  col4a4 (109906287): collagen alpha-4(IV) chain isoform X1 [K06237]
  109870641: uncharacterized protein LOC109870641 isoform X1 [K06238]
  109870781: collagen alpha-2(VI) chain [K06238]
  col6a1 (109871859): collagen alpha-1(VI) chain-like [K06238]
  col6a2 (109871860): collagen alpha-2(VI) chain-like isoform X1 [K06238]
  col6a4a (109876304): collagen alpha-6(VI) chain-like [K06238]
  109877502: collagen alpha-1(VI) chain-like isoform X1 [K06238]
  109877515: LOW QUALITY PROTEIN: collagen alpha-6(VI) chain-like [K06238]
  109884049: LOW QUALITY PROTEIN: collagen alpha-1(VI) chain-like [K06238]
  109884240: collagen alpha-2(VI) chain isoform X1 [K06238]
  109885007: collagen alpha-2(VI) chain-like isoform X1 [K06238]
  109888072: collagen alpha-2(VI) chain-like [K06238]
  109904091: uncharacterized protein LOC109904091 isoform X1 [K06238]
  109869658: laminin, beta 3 [K06244]
  lamb3 (109891320): laminin, beta 3 [K06244]
  lamb4 (109888710): laminin, beta 4 [K06245]
  lamc2 (109871551): laminin subunit gamma-2 [K06246]
  lamc3 (109873991): laminin, gamma 3 [K06247]
  109869948: chondroadherin [K06248]
  109884512: reelin [K06249; EC 3.4.21.-]
  reln (109888924): reelin [K06249; EC 3.4.21.-]
  vtnb (109876132): vitronectin [K06251]
  109905652: vitronectin [K06251]
  109903590: tenascin-X-like [K06252]
  109866943: talin-2 [K06271]
  tln1 (109868740): talin-1 isoform X1 [K06271]
  109878798: talin-2 isoform X1 [K06271]
  109883809: talin-2 [K06271]
  109889363: talin-2 isoform X2 [K06271]
  109876055: integrin-linked protein kinase [K06272; EC 2.7.11.1]
  109905881: integrin-linked protein kinase [K06272; EC 2.7.11.1]
  parvg (109867705): gamma-parvin isoform X1 [K06275]
  109889584: alpha-parvin-like [K06275]
  109865251: integrin alpha-M isoform X1 [K06461]
  109865614: integrin beta-2 [K06464]
  109870845: integrin beta-2 isoform X6 [K06464]
  itga2b (109893208): integrin alpha-IIb [K06476]
  itga1 (109868215): integrin alpha-1 [K06480]
  109892367: integrin alpha-1-like isoform X2 [K06480]
  109868295: integrin alpha-2 [K06481]
  109892366: integrin alpha-2 [K06481]
  itga3b (109865124): integrin alpha-3 [K06482]
  109893227: integrin alpha-3 isoform X1 [K06482]
  109868409: integrin alpha-4-like isoform X1 [K06483]
  itga4 (109871378): integrin alpha-4 [K06483]
  109890729: integrin alpha-4 isoform X1 [K06483]
  itga5 (109869387): integrin alpha-5 [K06484]
  109891392: integrin alpha-5 [K06484]
  109898341: integrin alpha-5-like isoform X1 [K06484]
  109908216: integrin alpha-5-like [K06484]
  itga6a (109866669): integrin alpha-6 isoform X1 [K06485]
  109871313: integrin alpha-6-like [K06485]
  109871786: integrin alpha-6 isoform X1 [K06485]
  109874753: integrin alpha-6 [K06485]
  109887862: integrin alpha-6-like [K06485]
  109875776: LOW QUALITY PROTEIN: integrin alpha-V-like [K06487]
  109881272: integrin alpha-V-like [K06487]
  109865587: integrin beta-3 isoform X1 [K06493]
  109893301: integrin beta-3-like [K06493]
  109898406: integrin beta-3-like [K06493]
  itgae.2 (109875566): integrin alpha-E isoform X1 [K06524]
  109866071: integrin beta-4-like isoform X1 [K06525]
  109870234: integrin beta-4 isoform X2 [K06525]
  vcam1a (109872303): vascular cell adhesion protein 1-like [K06527]
  109889081: vascular cell adhesion protein 1 isoform X1 [K06527]
  itga7 (109879876): integrin alpha-7-like [K06583]
  itga7 (109891453): integrin alpha-7 isoform X1 [K06583]
  109901708: integrin alpha-8-like isoform X1 [K06584]
  itga8 (109903483): integrin alpha-8-like isoform X1 [K06584]
  itga9 (109870491): integrin alpha-9-like [K06585]
  109900099: integrin alpha-9 [K06585]
  109878090: integrin alpha-10-like [K06586]
  itga10 (109878091): integrin alpha-10-like [K06586]
  itga11b (109867736): integrin alpha-11 [K06587]
  109883164: integrin alpha-11-like [K06587]
  109884125: integrin alpha-11 [K06587]
  109871245: integrin beta-5 [K06588]
  109904443: LOW QUALITY PROTEIN: integrin beta-5-like [K06588]
  109878192: integrin beta-6-like isoform X1 [K06589]
  109884436: integrin beta-6-like [K06589]
  109891126: integrin beta-7 [K06590]
  itgb7 (109895826): integrin beta-7 [K06590]
  109908339: integrin beta-7 isoform X1 [K06590]
  itgb8 (109908458): integrin beta-8 [K06591]
  fbn1 (109884996): fibrillin 1 [K06825]
  mtor (109907906): serine/threonine-protein kinase mTOR isoform X1 [K07203; EC 2.7.11.1]
  109879550: ras-related C3 botulinum toxin substrate 2-like [K07860]
  109881073: ras-related C3 botulinum toxin substrate 2 isoform X1 [K07860]
  109893569: ras-related C3 botulinum toxin substrate 2 [K07860]
  rac3b (109869908): ras-related C3 botulinum toxin substrate 3 isoform X1 [K07861]
  109876169: ras-related C3 botulinum toxin substrate 3-like [K07861]
  109900052: ras-related C3 botulinum toxin substrate 3-like isoform X1 [K07861]
  116371029: ras-related C3 botulinum toxin substrate 3-like [K07861]
  col9a1a (109865292): collagen alpha-1(IX) chain [K08131]
  col9a3 (109869012): collagen alpha-3(IX) chain [K08131]
  109876242: collagen alpha-1(IX) chain-like [K08131]
  col9a1b (109876791): collagen alpha-1(IX) chain [K08131]
  109894044: collagen alpha-1(IX) chain [K08131]
  109904381: collagen alpha-2(IX) chain-like [K08131]
  109904420: collagen alpha-3(IX) chain [K08131]
  109906969: collagen alpha-3(IX) chain-like [K08131]
  109908531: LOW QUALITY PROTEIN: collagen alpha-2(IX) chain [K08131]
  109908670: collagen alpha-1(IX) chain-like [K08131]
  109864549: G1/S-specific cyclin-D2 [K10151]
  109867280: G1/S-specific cyclin-D2 [K10151]
  109883676: G1/S-specific cyclin-D2 [K10151]
  ccnd2a (109889568): G1/S-specific cyclin-D2 [K10151]
  109896687: G1/S-specific cyclin-D2 [K10151]
  109897410: G1/S-specific cyclin-D2 [K10151]
  ccnd3 (109891102): G1/S-specific cyclin-D3 [K10152]
  109873349: transforming growth factor beta-1 [K13375]
  109874437: transforming growth factor beta-1 [K13375]
  tgfb1a (109882711): transforming growth factor beta-1 [K13375]
  109866447: thrombospondin-1 isoform X1 [K16857]
  109878706: thrombospondin-1-like [K16857]
  109894521: thrombospondin-1-like [K16857]
  109904020: thrombospondin-1 [K16857]
  109866238: kindlin 1 [K17082]
  fermt1 (109900970): kindlin 1 [K17082]
  109874080: fermitin family homolog 3 [K17084]
  109884700: putative uncharacterized protein DDB_G0291608 isoform X1 [K17386]
  109884702: LOW QUALITY PROTEIN: putative uncharacterized protein DDB_G0291608 [K17386]
  109891658: collagen alpha-1(II) chain isoform X1 [K19719]
  109884593: extracelluar matrix protein FRAS1 [K23379]
  109905639: FRAS1-related extracellular matrix protein 2-like [K23380]
  frem1a (109906521): FRAS1-related extracellular matrix protein 1 [K23380]
  flnba (109891471): filamin-B [K27392]
